Organism: Fusarium napiforme. Proteins placed by automatic annotation (unreviewed entries).

Sub-pathway: lanosterol from farnesyl diphosphate
Step 1 of 3: squalene synthase (EC 2.5.1.21). Genes: FNAPI_4610 (A0A8H5NAN5)
  2 (2E,6E)-farnesyl diphosphate + NADH + H(+) = squalene + 2 diphosphate + NAD(+) [RHEA:32299]
  2 (2E,6E)-farnesyl diphosphate + NADPH + H(+) = squalene + 2 diphosphate + NADP(+) [RHEA:32295]
Step 2 of 3: squalene monooxygenase (EC 1.14.14.17). Genes: FNAPI_8200 (A0A8H5J4H5)
  squalene + reduced [NADPH--hemoprotein reductase] + O2 = (S)-2,3-epoxysqualene + oxidized [NADPH--hemoprotein reductase] + H2O + H(+) [RHEA:25282]

Pathway: lanosterol biosynthesis (terpene metabolism) in Fusarium napiforme.
